ethylene biosynthesis I (plants)

Organism: Amborella trichopoda
Source: AmborellaCyc enzyme list, placed on PMN pathways by enzyme name (computationally predicted pathway/genome database)

Reaction steps:
1. ATP + L-methionine + H2O => S-adenosyl-L-methionine + phosphate + diphosphate (EC 2.5.1.6; S-ADENMETSYN-RXN)
   enzyme: methionine adenosyltransferase, encoded by V1.0_SCAFFOLD00045.62, V1.0_SCAFFOLD00057.54
2. S-adenosyl-L-methionine => H+ + S-methyl-5'-thioadenosine + 1-aminocyclopropane-1-carboxylate (EC 4.4.1.14; 4.4.1.14-RXN)
   enzyme: 1-aminocyclopropane-1-carboxylate synthase, encoded by V1.0_SCAFFOLD00001.469, V1.0_SCAFFOLD00036.179, V1.0_SCAFFOLD00069.217, V1.0_SCAFFOLD00111.97, V1.0_SCAFFOLD00111.98, V1.0_SCAFFOLD00044.196
3. H+ + L-ascorbate + 1-aminocyclopropane-1-carboxylate + dioxygen => 2 H2O + ethene + dehydroascorbate + hydrogen cyanide + CO2 (EC 1.14.17.4; ETHYL-RXN)
   enzyme: 1-aminocyclopropane-1-carboxylate oxidase, encoded by V1.0_SCAFFOLD00017.227, V1.0_SCAFFOLD00017.228, V1.0_SCAFFOLD00145.19, V1.0_SCAFFOLD00112.24, V1.0_SCAFFOLD00111.37, V1.0_SCAFFOLD00051.95, V1.0_SCAFFOLD00033.153

Genes (15): V1.0_SCAFFOLD00045.62, V1.0_SCAFFOLD00057.54, V1.0_SCAFFOLD00001.469, V1.0_SCAFFOLD00036.179, V1.0_SCAFFOLD00069.217, V1.0_SCAFFOLD00111.97, V1.0_SCAFFOLD00111.98, V1.0_SCAFFOLD00044.196, V1.0_SCAFFOLD00017.227, V1.0_SCAFFOLD00017.228, V1.0_SCAFFOLD00145.19, V1.0_SCAFFOLD00112.24, V1.0_SCAFFOLD00111.37, V1.0_SCAFFOLD00051.95, V1.0_SCAFFOLD00033.153

Identifier: ETHYL-PWY
Synonyms: ethene biosynthesis from methionine
Pathway class: Ethene Biosynthesis
Evidence in the reference record: experimental
References: PMID 19947911

Summary (from the reference record of this pathway):
General Information: Bacteria, fungi, and plants produce ethylene. In plants, ethylene is an important hormone that regulates plant growth and development. It is well-known as a fruit-ripening hormone and is biologically active in trace amounts. Ethylene also plays a general role as a growth inhibitor in promoting leaf and flower senescence and abscission. In plants, methionine is the only known precursor of ethylene biosynthesis. Ethylene is synthesized from methionine through intermediates S-adenosyl-methionine (SAM) and aminocyclopropane-carboxylate (ACC). Ethylene synthesis can be induced by environmental stress and other plant growth hormones such as auxin. Its production and action can be inhibited by specific ethylene inhibitors such as silver and high concentration of CO2.
